Pathway: Phenylalanine metabolism - Aequoribacter fuscus
KEGG pathway afus00360
Organism: Aequoribacter fuscus (Prokaryotes > Bacteria > other Gammaproteobacteria > Aequoribacter)
Genes are placed on KEGG's reference pathway by orthology. The organism may not use every step.
Class: Metabolism > Amino acid metabolism

Reactions:
- trans-3-Hydroxycinnamate => trans-2,3-Dihydroxycinnamate. trans-3-Hydroxycinnamate + Oxygen + NADH + H+ <=> trans-2,3-Dihydroxycinnamate + H2O + NAD+ (R06787, EC 1.14.13.127). Catalysed by 3-(3-hydroxy-phenyl)propionate hydroxylase: EYZ66_08200.
- 2-Hydroxy-2,4-pentadienoate => 4-Hydroxy-2-oxopentanoate. 2-Hydroxy-2,4-pentadienoate + H2O <=> 4-Hydroxy-2-oxopentanoate (R02601, EC 4.2.1.80). Catalysed by 2-keto-4-pentenoate hydratase: EYZ66_01250.
- 2-(1,2-Epoxy-1,2-dihydrophenyl)acetyl-CoA <=> 2-Oxepin-2(3H)-ylideneacetyl-CoA (R09837, EC 5.3.3.18). Catalysed by 2-(1,2-epoxy-1,2-dihydrophenyl)acetyl-CoA isomerase: EYZ66_01535, EYZ66_07880.
- 3-Oxo-5,6-dehydrosuberyl-CoA => 5-Carboxy-2-pentenoyl-CoA. 3-Oxo-5,6-dehydrosuberyl-CoA + CoA <=> 5-Carboxy-2-pentenoyl-CoA + Acetyl-CoA (R09839, EC 2.3.1.223). Catalysed by 2-(1,2-epoxy-1,2-dihydrophenyl)acetyl-CoA isomerase: EYZ66_01535, EYZ66_07880.
- 3-(3-Hydroxyphenyl)propanoic acid => 3-(2,3-Dihydroxyphenyl)propanoate. 3-(3-Hydroxyphenyl)propanoic acid + Oxygen + NADH + H+ <=> 3-(2,3-Dihydroxyphenyl)propanoate + H2O + NAD+ (R06786, EC 1.14.13.127). Catalysed by 3-(3-hydroxy-phenyl)propionate hydroxylase: EYZ66_08200.
- Phenylpyruvate <=> L-Phenylalanine. L-Phenylalanine + 2-Oxoglutarate <=> Phenylpyruvate + L-Glutamate (R00694, EC 2.6.1.1, 2.6.1.9). Catalysed by aspartate aminotransferase: EYZ66_11130; histidinol-phosphate aminotransferase: EYZ66_07330.
- D-Phenylalanine => Phenylpyruvate. D-Phenylalanine + H2O + Quinone <=> Phenylpyruvate + Ammonia + Hydroquinone (R01374, EC 1.4.5.1). Catalysed by D-amino-acid dehydrogenase: EYZ66_05290.
- D-Phenylalanine <=> Phenylpyruvate. D-Phenylalanine + 2-Oxoglutarate <=> Phenylpyruvate + D-Glutamate (R01582, EC 2.6.1.21). Catalysed by D-alanine transaminase: EYZ66_07940.
- 2-Phenylacetamide => Phenylacetic acid. 2-Phenylacetamide + H2O <=> Phenylacetic acid + Ammonia (R02540, EC 3.5.1.4). Catalysed by amidase: EYZ66_00430, EYZ66_11310.
- L-Phenylalanine => 2-Phenylacetamide. L-Phenylalanine + Oxygen <=> 2-Phenylacetamide + CO2 (R00698, EC 1.11.1.21). Catalysed by catalase-peroxidase: katG (EYZ66_08220).
